modelc (27410/27410-2020-group-project-group-7_vibrio-natriegens): Transport, Inner Membrane (part 2 of 2)
Organism: Vibrio natriegens NBRC 15636 = ATCC 14048 = DSM 759
232 reactions and 210 genes.
The model file names no subsystems; reactions are grouped by the subsystem or pathway that their identifiers have in BiGG, VMH, KEGG or MetaCyc, so a group may be only a fragment of its pathway.

125. Methanesulfonate transport via ABC system (periplasm)
   ATP [cytosol] + H2O [cytosol] + Methanesulfonate [periplasm] → ADP [cytosol] + H+ [cytosol] + Methanesulfonate [cytosol] + Phosphate [cytosol]
   Genes: WP_020335660.1 or WP_020335949.1 or WP_031334810.1 or (WP_014231883.1 and WP_020335112.1) or (WP_020334178.1 and WP_020335113.1) or (WP_014235081.1 and WP_020335006.1 and WP_029791294.1)

126. Nicotinic acid transport via proton symport  periplasm
   H+ [periplasm] + Nicotinate [periplasm] → H+ [cytosol] + Nicotinate [cytosol]

127. NMN transport via NMN glycohydrolase (periplasm), EC 3.2.2.14
   H2O [cytosol] + NMN [periplasm] → H+ [cytosol] + Nicotinamide [cytosol] + Alpha-D-Ribose 5-phosphate [cytosol]

128. Nitrate transport via ABC system (periplasm), EC 3.6.3.26
   ATP [cytosol] + H2O [cytosol] + Nitrate [periplasm] → ADP [cytosol] + H+ [cytosol] + Nitrate [cytosol] + Phosphate [cytosol]
   Genes: WP_020335660.1 and WP_020335949.1

129. Phosphatidate transport via ABC system (n-C12:0, periplasm)
   ATP [cytosol] + H2O [cytosol] + 1,2-didodecanoyl-sn-glycerol 3-phosphate [cytosol] → ADP [cytosol] + H+ [cytosol] + Phosphate [cytosol] + 1,2-didodecanoyl-sn-glycerol 3-phosphate [periplasm]
   Genes: WP_014231288.1 or WP_020335381.1

130. Phosphatidate transport via ABC system (n-C14:0, periplasm)
   ATP [cytosol] + H2O [cytosol] + 1,2-ditetradecanoyl-sn-glycerol 3-phosphate [cytosol] → ADP [cytosol] + H+ [cytosol] + Phosphate [cytosol] + 1,2-ditetradecanoyl-sn-glycerol 3-phosphate [periplasm]
   Genes: WP_014231288.1 or WP_020335381.1

131. Phosphatidate transport via ABC system (n-C14:1, periplasm)
   ATP [cytosol] + H2O [cytosol] + 1,2-ditetradec-7-enoyl-sn-glycerol 3-phosphate [cytosol] → ADP [cytosol] + H+ [cytosol] + Phosphate [cytosol] + 1,2-ditetradec-7-enoyl-sn-glycerol 3-phosphate [periplasm]
   Genes: WP_014231288.1 or WP_020335381.1

132. Phosphatidate transport via ABC system (n-C16:0, periplasm)
   ATP [cytosol] + H2O [cytosol] + 1,2-dihexadecanoyl-sn-glycerol 3-phosphate [cytosol] → ADP [cytosol] + H+ [cytosol] + Phosphate [cytosol] + 1,2-dihexadecanoyl-sn-glycerol 3-phosphate [periplasm]
   Genes: WP_014231288.1 or WP_020335381.1

133. Phosphatidate transport via ABC system (n-C16:1, periplasm)
   ATP [cytosol] + H2O [cytosol] + 1,2-dihexadec-9-enoyl-sn-glycerol 3-phosphate [cytosol] → ADP [cytosol] + H+ [cytosol] + Phosphate [cytosol] + 1,2-dihexadec-9-enoyl-sn-glycerol 3-phosphate [periplasm]
   Genes: WP_014231288.1 or WP_020335381.1

134. Phosphatidate transport via ABC system (n-C18:0, periplasm)
   ATP [cytosol] + H2O [cytosol] + 1,2-dioctadecanoyl-sn-glycerol 3-phosphate [cytosol] → ADP [cytosol] + H+ [cytosol] + Phosphate [cytosol] + 1,2-dioctadecanoyl-sn-glycerol 3-phosphate [periplasm]
   Genes: WP_014231288.1 or WP_020335381.1

135. Phosphatidate transport via ABC system (n-C18:1, periplasm)
   ATP [cytosol] + H2O [cytosol] + 1,2-dioctadec-11-enoyl-sn-glycerol 3-phosphate [cytosol] → ADP [cytosol] + H+ [cytosol] + Phosphate [cytosol] + 1,2-dioctadec-11-enoyl-sn-glycerol 3-phosphate [periplasm]
   Genes: WP_014231288.1 or WP_020335381.1

136. Phenylacetic acid transport via sodium symport MSF
   Sodium [periplasm] + Phenylacetic acid [periplasm] ⇌ Sodium [cytosol] + Phenylacetic acid [cytosol]

137. Phosphatidylethanolamine transport via ABC system (n-C12:0, periplasm)
   ATP [cytosol] + H2O [cytosol] + Phosphatidylethanolamine (didodecanoyl, n-C12:0) [cytosol] → ADP [cytosol] + H+ [cytosol] + Phosphate [cytosol] + Phosphatidylethanolamine (didodecanoyl, n-C12:0) [periplasm]
   Genes: WP_014231288.1 or WP_020333238.1 or WP_020335381.1

138. Phosphatidylethanolamine transport via ABC system (n-C14:0, periplasm)
   ATP [cytosol] + H2O [cytosol] + Phosphatidylethanolamine (ditetradecanoyl, n-C14:0) [cytosol] → ADP [cytosol] + H+ [cytosol] + Phosphate [cytosol] + Phosphatidylethanolamine (ditetradecanoyl, n-C14:0) [periplasm]
   Genes: WP_014231288.1 or WP_020335381.1

139. Phosphatidylethanolamine transport via ABC system (n-C14:1, periplasm)
   ATP [cytosol] + H2O [cytosol] + Phosphatidylethanolamine (ditetradec-7-enoyl, n-C14:1) [cytosol] → ADP [cytosol] + H+ [cytosol] + Phosphate [cytosol] + Phosphatidylethanolamine (ditetradec-7-enoyl, n-C14:1) [periplasm]
   Genes: WP_014231288.1 or WP_020335381.1

140. Phosphatidylethanolamine transport via ABC system (n-C16:0, periplasm)
   ATP [cytosol] + H2O [cytosol] + Phosphatidylethanolamine (dihexadecanoyl, n-C16:0) [cytosol] → ADP [cytosol] + H+ [cytosol] + Phosphate [cytosol] + Phosphatidylethanolamine (dihexadecanoyl, n-C16:0) [periplasm]
   Genes: WP_014231288.1 or WP_020333238.1 or WP_020335381.1

141. Phosphatidylethanolamine transport via ABC system (n-C16:1, periplasm)
   ATP [cytosol] + H2O [cytosol] + Phosphatidylethanolamine (dihexadec-9enoyl, n-C16:1) [cytosol] → ADP [cytosol] + H+ [cytosol] + Phosphate [cytosol] + Phosphatidylethanolamine (dihexadec-9enoyl, n-C16:1) [periplasm]
   Genes: WP_014231288.1 or WP_020333238.1 or WP_020335381.1

142. Phosphatidylethanolamine transport via ABC system (n-C18:0, periplasm)
   ATP [cytosol] + H2O [cytosol] + Phosphatidylethanolamine (dioctadecanoyl, n-C18:0) [cytosol] → ADP [cytosol] + H+ [cytosol] + Phosphate [cytosol] + Phosphatidylethanolamine (dioctadecanoyl, n-C18:0) [periplasm]
   Genes: WP_014231288.1 or WP_020333238.1 or WP_020335381.1

143. Phosphatidylethanolamine transport via ABC system (n-C18:1, periplasm)
   ATP [cytosol] + H2O [cytosol] + Phosphatidylethanolamine (dioctadec-11-enoyl, n-C18:1) [cytosol] → ADP [cytosol] + H+ [cytosol] + Phosphate [cytosol] + Phosphatidylethanolamine (dioctadec-11-enoyl, n-C18:1) [periplasm]
   Genes: WP_014231288.1 or WP_020333238.1 or WP_020335381.1

144. Phosphatidylglycerol transport via ABC system (n-C12:0, periplasm)
   ATP [cytosol] + H2O [cytosol] + Phosphatidylglycerol (didodecanoyl, n-C12:0) [cytosol] → ADP [cytosol] + H+ [cytosol] + Phosphate [cytosol] + Phosphatidylglycerol (didodecanoyl, n-C12:0) [periplasm]
   Genes: WP_014231288.1 or WP_020335381.1

145. Phosphatidylglycerol transport via ABC system (n-C14:0, periplasm)
   ATP [cytosol] + H2O [cytosol] + Phosphatidylglycerol (ditetradecanoyl, n-C14:0) [cytosol] → ADP [cytosol] + H+ [cytosol] + Phosphate [cytosol] + Phosphatidylglycerol (ditetradecanoyl, n-C14:0) [periplasm]
   Genes: WP_014231288.1 or WP_020335381.1

146. Phosphatidylglycerol transport via ABC system (n-C14:1, periplasm)
   ATP [cytosol] + H2O [cytosol] + Phosphatidylglycerol (ditetradec-7-enoyl, n-C14:1) [cytosol] → ADP [cytosol] + H+ [cytosol] + Phosphate [cytosol] + Phosphatidylglycerol (ditetradec-7-enoyl, n-C14:1) [periplasm]
   Genes: WP_014231288.1 or WP_020335381.1

147. Phosphatidylglycerol transport via ABC system (n-C16:0, periplasm)
   ATP [cytosol] + H2O [cytosol] + Phosphatidylglycerol (dihexadecanoyl, n-C16:0) [cytosol] → ADP [cytosol] + H+ [cytosol] + Phosphate [cytosol] + Phosphatidylglycerol (dihexadecanoyl, n-C16:0) [periplasm]
   Genes: WP_014231288.1 or WP_020335381.1

148. Phosphatidylglycerol transport via ABC system (n-C16:1, periplasm)
   ATP [cytosol] + H2O [cytosol] + Phosphatidylglycerol (dihexadec-9-enoyl, n-C16:1) [cytosol] → ADP [cytosol] + H+ [cytosol] + Phosphate [cytosol] + Phosphatidylglycerol (dihexadec-9-enoyl, n-C16:1) [periplasm]
   Genes: WP_014231288.1 or WP_020335381.1

149. Phosphatidylglycerol transport via ABC system (n-C18:0, periplasm)
   ATP [cytosol] + H2O [cytosol] + Phosphatidylglycerol (dioctadecanoyl, n-C18:0) [cytosol] → ADP [cytosol] + H+ [cytosol] + Phosphate [cytosol] + Phosphatidylglycerol (dioctadecanoyl, n-C18:0) [periplasm]
   Genes: WP_014231288.1 or WP_020335381.1

150. Phosphatidylglycerol transport via ABC system (n-C18:1, periplasm)
   ATP [cytosol] + H2O [cytosol] + Phosphatidylglycerol (dioctadec-11-enoyl, n-C18:1) [cytosol] → ADP [cytosol] + H+ [cytosol] + Phosphate [cytosol] + Phosphatidylglycerol (dioctadec-11-enoyl, n-C18:1) [periplasm]
   Genes: WP_014231288.1 or WP_020335381.1

151. Phosphatidylglycerophosphate transport via ABC system (n-C12:0, periplasm)
   ATP [cytosol] + H2O [cytosol] + Phosphatidylglycerophosphate (didodecanoyl, n-C12:0) [cytosol] → ADP [cytosol] + H+ [cytosol] + Phosphate [cytosol] + Phosphatidylglycerophosphate (didodecanoyl, n-C12:0) [periplasm]
   Genes: WP_014231288.1 or WP_020333238.1 or WP_020335381.1

152. Phosphatidylglycerophosphate transport via ABC system (n-C14:0, periplasm)
   ATP [cytosol] + H2O [cytosol] + Phosphatidylglycerophosphate (ditetradecanoyl, n-C14:0) [cytosol] → ADP [cytosol] + H+ [cytosol] + Phosphate [cytosol] + Phosphatidylglycerophosphate (ditetradecanoyl, n-C14:0) [periplasm]
   Genes: WP_014231288.1 or WP_020335381.1

153. Phosphatidylglycerophosphate transport via ABC system (n-C14:1, periplasm)
   ATP [cytosol] + H2O [cytosol] + Phosphatidylglycerophosphate (ditetradec-7-enoyl, n-C14:1) [cytosol] → ADP [cytosol] + H+ [cytosol] + Phosphate [cytosol] + Phosphatidylglycerophosphate (ditetradec-7-enoyl, n-C14:1) [periplasm]
   Genes: WP_014231288.1 or WP_020335381.1

154. Phosphatidylglycerophosphate transport via ABC system (n-C16:0, periplasm)
   ATP [cytosol] + H2O [cytosol] + Phosphatidylglycerophosphate (dihexadecanoyl, n-C16:0) [cytosol] → ADP [cytosol] + H+ [cytosol] + Phosphate [cytosol] + Phosphatidylglycerophosphate (dihexadecanoyl, n-C16:0) [periplasm]
   Genes: WP_014231288.1 or WP_020333238.1 or WP_020335381.1

155. Phosphatidylglycerophosphate transport via ABC system (n-C16:1, periplasm)
   ATP [cytosol] + H2O [cytosol] + Phosphatidylglycerophosphate (dihexadec-9-enoyl, n-C16:1) [cytosol] → ADP [cytosol] + H+ [cytosol] + Phosphate [cytosol] + Phosphatidylglycerophosphate (dihexadec-9-enoyl, n-C16:1) [periplasm]
   Genes: WP_014231288.1 or WP_020333238.1 or WP_020335381.1

156. Phosphatidylglycerophosphate transport via ABC system (n-C18:0, periplasm)
   ATP [cytosol] + H2O [cytosol] + Phosphatidylglycerophosphate (dioctadecanoyl, n-C18:0) [cytosol] → ADP [cytosol] + H+ [cytosol] + Phosphate [cytosol] + Phosphatidylglycerophosphate (dioctadecanoyl, n-C18:0) [periplasm]
   Genes: WP_014231288.1 or WP_020333238.1 or WP_020335381.1

157. Phosphatidylglycerophosphate transport via ABC system (n-C18:1, periplasm)
   ATP [cytosol] + H2O [cytosol] + Phosphatidylglycerophosphate (dioctadec-11-enoyl, n-C18:1) [cytosol] → ADP [cytosol] + H+ [cytosol] + Phosphate [cytosol] + Phosphatidylglycerophosphate (dioctadec-11-enoyl, n-C18:1) [periplasm]
   Genes: WP_014231288.1 or WP_020333238.1 or WP_020335381.1

158. Protoheme transport via ABC system (periplasm), EC 3.6.3.41
   ATP [cytosol] + H2O [cytosol] + Protoheme [cytosol] → ADP [cytosol] + H+ [cytosol] + Phosphate [cytosol] + Protoheme [periplasm]
   Genes: WP_014232641.1 or (WP_014232639.1 and WP_014232640.1) or (WP_014232639.1 and WP_014232641.1) or (WP_005424903.1 and WP_020333638.1 and WP_076633417.1) or (WP_014232639.1 and WP_014232640.1 and WP_014232641.1) or (WP_014232641.1 and WP_014232643.1 and WP_020334589.1)

159. L-phenylalanine reversible transport via proton symport (periplasm)
   H+ [periplasm] + L-Phenylalanine [periplasm] ⇌ H+ [cytosol] + L-Phenylalanine [cytosol]
   Genes: WP_020335280.1

160. Pantothenate sodium symporter (periplasm)
   Sodium [periplasm] + (R)-Pantothenate [periplasm] → Sodium [cytosol] + (R)-Pantothenate [cytosol]
   Genes: WP_020333170.1

161. Propanal transport via channel (periplasm)
   Propanal [cytosol] ⇌ Propanal [periplasm]

162. H+/Propionate symporter (periplasm)
   H+ [periplasm] + Propionate (n-C3:0) [periplasm] → H+ [cytosol] + Propionate (n-C3:0) [cytosol]
   Genes: WP_014233251.1

163. Na+/Propionate symporter (periplasm)
   Sodium [periplasm] + Propionate (n-C3:0) [periplasm] → Sodium [cytosol] + Propionate (n-C3:0) [cytosol]
   Genes: WP_014233251.1 or WP_020333858.1 or WP_020335025.1

164. Propanol transport in via proton symport (periplasm)
   H+ [periplasm] + 1-Propanol [periplasm] → H+ [cytosol] + 1-Propanol [cytosol]

165. 3-phenylpropionate transport via proton symport, reversible (periplasm)
   H+ [periplasm] + Phenylpropanoate [periplasm] ⇌ H+ [cytosol] + Phenylpropanoate [cytosol]
   Genes: WP_020336221.1

166. L-proline transport via ABC system (periplasm)
   ATP [cytosol] + H2O [cytosol] + L-Proline [periplasm] → ADP [cytosol] + H+ [cytosol] + Phosphate [cytosol] + L-Proline [cytosol]
   Genes: WP_014233073.1 or WP_020333223.1 or (WP_014231965.1 and WP_020336361.1) or (WP_020336359.1 and WP_020336361.1) or (WP_014231965.1 and WP_020336359.1 and WP_020336361.1) or (WP_014233985.1 and WP_020333795.1 and WP_024372589.1) or (WP_014231907.1 and WP_020333314.1 and WP_020333315.1 and WP_020333316.1)

167. L-Prolinylglycine (Pro-Gly) transport via ABC system (periplasm)
   ATP [cytosol] + H2O [cytosol] + L-Prolinylglycine [periplasm] → ADP [cytosol] + H+ [cytosol] + Phosphate [cytosol] + L-Prolinylglycine [cytosol]
   Genes: (WP_014230455.1 and WP_014231517.1 and WP_020335047.1) or (WP_014231517.1 and WP_020332964.1 and WP_020335047.1) or (WP_014231515.1 and WP_014231517.1 and WP_020332964.1 and WP_020335047.1) or (WP_014231517.1 and WP_020332964.1 and WP_020335047.1 and WP_020335711.1) or (WP_014231517.1 and WP_020332964.1 and WP_020335047.1 and WP_020335048.1 and WP_020336244.1) or (WP_014231517.1 and WP_020332964.1 and WP_020335047.1 and WP_020335711.1 and WP_020336244.1)

168. Na+/Proline-L symporter (periplasm)
   Sodium [periplasm] + L-Proline [periplasm] → Sodium [cytosol] + L-Proline [cytosol]
   Genes: WP_020333858.1 or WP_020335025.1

169. Putrescine transport via ABC system (periplasm), EC 3.6.3.31
   ATP [cytosol] + H2O [cytosol] + Putrescine [periplasm] → ADP [cytosol] + H+ [cytosol] + Phosphate [cytosol] + Putrescine [cytosol]
   Genes: WP_020334372.1 or WP_020334419.1 or (WP_014231257.1 and WP_020332979.1) or (WP_020332830.1 and WP_020332979.1) or (WP_014231257.1 and WP_014231259.1 and WP_014231260.1 and WP_020332831.1) or (WP_014231825.1 and WP_014231828.1 and WP_020333276.1 and WP_024372678.1)

170. Pyridoxamine import
   Pyridoxamine [periplasm] → Pyridoxamine [cytosol]

171. Pyruvate transport via sodium symport
   Sodium [periplasm] + Pyruvate [periplasm] → Sodium [cytosol] + Pyruvate [cytosol]
   Genes: WP_014233251.1

172. D-ribose transport via ABC system (periplasm), EC 3.6.3.17
   ATP [cytosol] + H2O [cytosol] + D-Ribose [periplasm] → ADP [cytosol] + H+ [cytosol] + Phosphate [cytosol] + D-Ribose [cytosol]
   Genes: WP_020333160.1 or WP_020333162.1 or (WP_020333160.1 and WP_020333163.1) or (WP_020333161.1 and WP_020334732.1) or (WP_020334732.1 and WP_020334733.1) or (WP_020334732.1 and WP_020334733.1 and WP_020334735.1) or (WP_020334733.1 and WP_020334734.1 and WP_020334735.1) or (WP_020334732.1 and WP_020334733.1 and WP_020334734.1 and WP_020334735.1)

173. Salmochelin S4 transport via ABC system periplasm
   ATP [cytosol] + H2O [cytosol] + Salmochelin-S4 [cytosol] → ADP [cytosol] + H+ [cytosol] + Phosphate [cytosol] + Salmochelin-S4 [periplasm]
   Genes: WP_020335034.1

174. Salicin transport via PEPPyr  periplasm
   Phosphoenolpyruvate [cytosol] + Salicin [periplasm] → Pyruvate [cytosol] + Salicin 6-phosphate [cytosol]
   Genes: WP_020335847.1

175. D-sorbitol transport via PEP:Pyr PTS (periplasm)
   Phosphoenolpyruvate [cytosol] + D-Sorbitol [periplasm] → Pyruvate [cytosol] + D-Sorbitol 6-phosphate [cytosol]
   Genes: WP_005382043.1 and WP_020333346.1

176. L-serine reversible transport via proton symport (periplasm)
   H+ [periplasm] + L-Serine [periplasm] ⇌ H+ [cytosol] + L-Serine [cytosol]
   Genes: WP_020334957.1

177. L-serine via sodium symport (periplasm)
   Sodium [periplasm] + L-Serine [periplasm] → Sodium [cytosol] + L-Serine [cytosol]
   Genes: WP_014234994.1

178. Shikimate transport in via proton symport (periplasm)
   H+ [periplasm] + Shikimate [periplasm] → H+ [cytosol] + Shikimate [cytosol]
   Genes: WP_020333218.1

179. Sulfite transport via ABC system (periplasm)
   ATP [cytosol] + H2O [cytosol] + Sulfite [periplasm] → ADP [cytosol] + H+ [cytosol] + Phosphate [cytosol] + Sulfite [cytosol]
   Genes: WP_020334372.1 and WP_020334421.1

180. Sucrose transport via PEP:Pyr  (periplasm)
   Phosphoenolpyruvate [cytosol] + Sucrose [periplasm] → Pyruvate [cytosol] + Sucrose 6-phosphate [cytosol]
   Genes: WP_005382043.1 and WP_014231102.1 and WP_020333346.1

181. D-tartrate transport via proton symport (3 H) (periplasm)
   3 H+ [periplasm] + D-tartrate [periplasm] → 3 H+ [cytosol] + D-tartrate [cytosol]
   Genes: WP_014234181.1

182. Taurine transport via ABC system (periplasm), EC 3.6.3.36
   ATP [cytosol] + H2O [cytosol] + Taurine [periplasm] → ADP [cytosol] + H+ [cytosol] + Phosphate [cytosol] + Taurine [cytosol]
   Genes: WP_014235081.1 or WP_020335949.1 or (WP_014230894.1 and WP_014235081.1) or (WP_014235081.1 and WP_020335006.1) or (WP_020334178.1 and WP_020335113.1) or (WP_014230894.1 and WP_014235081.1 and WP_020335006.1) or (WP_014235081.1 and WP_020335006.1 and WP_029791294.1)

183. Thiamine transport via ABC system (periplasm)
   ATP [cytosol] + H2O [cytosol] + Thiamin [periplasm] → ADP [cytosol] + H+ [cytosol] + Phosphate [cytosol] + Thiamin [cytosol]
   Genes: WP_020335828.1 and WP_020335829.1 and WP_020335830.1

184. Trehalose transport via PEP:Pyr PTS (periplasm), EC 2.7.1.69
   Phosphoenolpyruvate [cytosol] + Trehalose [periplasm] → Pyruvate [cytosol] + Alpha,alpha'-Trehalose 6-phosphate [cytosol]
   Genes: (WP_005382043.1 and WP_014231038.1 and WP_014231102.1) or (WP_005382043.1 and WP_014231102.1 and WP_020333346.1) or (WP_005382043.1 and WP_014231038.1 and WP_014231102.1 and WP_020333346.1)

185. L-tryptophan reversible transport via proton symport (periplasm)
   H+ [periplasm] + L-Tryptophan [periplasm] ⇌ H+ [cytosol] + L-Tryptophan [cytosol]
   Genes: WP_020333498.1 or WP_020335280.1

186. L-tyrosine reversible transport via proton symport (periplasm)
   H+ [periplasm] + L-Tyrosine [periplasm] ⇌ H+ [cytosol] + L-Tyrosine [cytosol]
   Genes: WP_014231754.1 or WP_020335280.1

187. Urea transport via facilitate diffusion (periplasm)
   Urea [periplasm] ⇌ Urea [cytosol]
   Genes: WP_020334318.1

188. L-valine transport via ABC system (periplasm)
   ATP [cytosol] + H2O [cytosol] + L-Valine [periplasm] → ADP [cytosol] + H+ [cytosol] + Phosphate [cytosol] + L-Valine [cytosol]
   Genes: WP_020334354.1 or (WP_020334353.1 and WP_020334354.1) or (WP_014233946.1 and WP_020334353.1 and WP_020335660.1) or (WP_014231907.1 and WP_020333314.1 and WP_020333315.1 and WP_020333316.1) or (WP_014233946.1 and WP_020333223.1 and WP_020333761.1 and WP_020334354.1) or (WP_020333761.1 and WP_020334353.1 and WP_020334354.1 and WP_024373023.1)

189. L-valine reversible transport via proton symport (periplasm)
   H+ [periplasm] + L-Valine [periplasm] ⇌ H+ [cytosol] + L-Valine [cytosol]
   Genes: WP_014230844.1 or WP_020334825.1

190. Vanillateproton symport transport
   H+ [periplasm] + Vanillate [periplasm] ⇌ H+ [cytosol] + Vanillate [cytosol]

191. Xanthine transport in via proton symport (periplasm)
   H+ [periplasm] + Xanthine [periplasm] → H+ [cytosol] + Xanthine [cytosol]
   Genes: WP_014230556.1

192. D-xylose transport via ABC system (periplasm)
   ATP [cytosol] + H2O [cytosol] + D-Xylose [periplasm] → ADP [cytosol] + H+ [cytosol] + Phosphate [cytosol] + D-Xylose [cytosol]
   Genes: WP_020333160.1

193. D-xylose transport in via proton symport (periplasm)
   H+ [periplasm] + D-Xylose [periplasm] → H+ [cytosol] + D-Xylose [cytosol]
   Genes: WP_020336445.1

194. L-xylulose transport in via proton symport (periplasm)
   H+ [periplasm] + L-Xylulose [periplasm] → H+ [cytosol] + L-Xylulose [cytosol]
   Genes: WP_014231214.1 or (WP_014231214.1 and WP_020335193.1) or (WP_014231214.1 and WP_020335193.1 and WP_020336138.1)

195. L-arabinose transport via ABC system (periplasm), EC 3.6.3.17
   ATP [cytosol] + H2O [cytosol] + L-Arabinose [periplasm] → ADP [cytosol] + L-Arabinose [cytosol] + H+ [cytosol] + Phosphate [cytosol]
   Genes: (WP_014235069.1 and WP_020334998.1) or (WP_014235070.1 and WP_020334998.1) or (WP_014235069.1 and WP_014235070.1 and WP_020334998.1)

196. L-arabinose transport via proton antiport (periplasm)
   L-Arabinose [cytosol] + H+ [periplasm] → H+ [cytosol] + L-Arabinose [periplasm]
   Genes: WP_020334445.1

197. L-arginine transport via ABC system (periplasm), EC 3.6.3.21
   ATP [cytosol] + H2O [cytosol] + L-Arginine [periplasm] → ADP [cytosol] + L-Arginine [cytosol] + H+ [cytosol] + Phosphate [cytosol]
   Genes: WP_014231302.1 or (WP_014231302.1 and WP_014231304.1) or (WP_014234126.1 and WP_024372655.1) or (WP_014231302.1 and WP_014231303.1 and WP_014231304.1 and WP_014231305.1) or (WP_014231907.1 and WP_020333314.1 and WP_020333315.1 and WP_020333316.1) or (WP_014232571.1 and WP_014234360.1 and WP_020335984.1 and WP_031779261.1) or (WP_014232571.1 and WP_020335984.1 and WP_020335985.1 and WP_031779261.1) or (WP_014234360.1 and WP_020335984.1 and WP_020335985.1 and WP_031779261.1) or (WP_014232571.1 and WP_014234360.1 and WP_020335984.1 and WP_020335985.1 and WP_031779261.1)

198. Arginine/agmatine antiport (periplasm)
   Agmatine [cytosol] + L-Arginine [periplasm] ⇌ L-Arginine [cytosol] + Agmatine [periplasm]
   Genes: WP_014233759.1

199. Arginine/ornithine antiporter (periplasm)
   Ornithine [cytosol] + L-Arginine [periplasm] ⇌ L-Arginine [cytosol] + Ornithine [periplasm]
   Genes: WP_020335996.1

200. L-arginine transport out via proton antiport (cytoplasm to periplasm)
   L-Arginine [cytosol] + H+ [periplasm] → H+ [cytosol] + L-Arginine [periplasm]
   Genes: WP_024372923.1

201. Ornithine transport via ABC system (periplasm), EC 3.6.3.21
   ATP [cytosol] + H2O [cytosol] + Ornithine [periplasm] → ADP [cytosol] + H+ [cytosol] + Ornithine [cytosol] + Phosphate [cytosol]
   Genes: WP_014231302.1 or (WP_014231302.1 and WP_014231304.1) or (WP_014231302.1 and WP_014231303.1 and WP_014231304.1 and WP_014231305.1)

202. Arsenate reversible transport via symport (periplasm)
   H+ [periplasm] + Arsenate [periplasm] ⇌ Arsenate [cytosol] + H+ [cytosol]

203. Arsenate transporter via sodium antiport (periplasm)
   Arsenate [cytosol] + Sodium [periplasm] → Sodium [cytosol] + Arsenate [periplasm]
   Genes: WP_020335324.1

204. Cadmium (Cd+2) transport out via proton antiport (periplasm)
   Cadmium [cytosol] + H+ [periplasm] + Potassium [periplasm] → H+ [cytosol] + Potassium [cytosol] + Cadmium [periplasm]
   Genes: (WP_020334359.1 and WP_020334939.1) or (WP_020334939.1 and WP_020335330.1 and WP_020335331.1)

205. Ammonium transport out via K+ antiport (periplasm)
   Potassium [cytosol] + Ammonium [periplasm] → Ammonium [cytosol] + Potassium [periplasm]
   Genes: WP_020333273.1

206. Cobalt transport out via proton antiporter (periplasm)
   Co2+ [cytosol] + H+ [periplasm] + Potassium [periplasm] → H+ [cytosol] + Potassium [cytosol] + Co2+ [periplasm]
   Genes: (WP_020334359.1 and WP_020334939.1) or (WP_020334939.1 and WP_020335330.1 and WP_020335331.1)

207. Iron(II) transport out via antiport (periplasm)
   Fe2+ [cytosol] + H+ [periplasm] + Potassium [periplasm] → H+ [cytosol] + Potassium [cytosol] + Fe2+ [periplasm]
   Genes: (WP_020334359.1 and WP_020334939.1) or (WP_020334939.1 and WP_020335330.1 and WP_020335331.1)

208. Iron (II) transport via ABC system (GTP) (periplasm)
   GTP [cytosol] + H2O [cytosol] + Fe2+ [periplasm] → Fe2+ [cytosol] + GDP [cytosol] + H+ [cytosol] + Phosphate [cytosol]
   Genes: WP_014231060.1

209. Nickel transport out via antiport (periplasm)
   Nickel [cytosol] + H+ [periplasm] + Potassium [periplasm] → H+ [cytosol] + Potassium [cytosol] + Nickel [periplasm]
   Genes: (WP_020334359.1 and WP_020334939.1) or (WP_020334939.1 and WP_020335330.1 and WP_020335331.1)

210. Zinc transport out via antiport (periplasm)
   Zinc [cytosol] + H+ [periplasm] + Potassium [periplasm] → H+ [cytosol] + Potassium [cytosol] + Zinc [periplasm]
   Genes: (WP_020334359.1 and WP_020334939.1) or (WP_020334939.1 and WP_020335330.1 and WP_020335331.1)

211. Chromate transport via ABC system (periplasm)
   ATP [cytosol] + H2O [cytosol] + Chromate [periplasm] → ADP [cytosol] + H+ [cytosol] + Phosphate [cytosol] + Chromate [cytosol]
   Genes: WP_020334372.1 and WP_020334421.1

212. Chromate transport out via proton antiport (cytoplasm to periplasm)
   H+ [periplasm] + Chromate [cytosol] → H+ [cytosol] + Chromate [periplasm]
   Genes: WP_020334329.1

213. L-cysteine export via ABC system (cytoplasm to periplasm), EC 3.6.3.21
   ATP [cytosol] + L-Cysteine [cytosol] + H2O [cytosol] → ADP [cytosol] + H+ [cytosol] + Phosphate [cytosol] + L-Cysteine [periplasm]
   Genes: WP_020333013.1 and WP_020333014.1

214. L-cysteine uptake via ABC system (periplasm), EC 3.6.3.21
   ATP [cytosol] + H2O [cytosol] + L-Cysteine [periplasm] → ADP [cytosol] + L-Cysteine [cytosol] + H+ [cytosol] + Phosphate [cytosol]
   Genes: WP_014230420.1 and WP_014230421.1 and WP_020333576.1

215. L-cysteine export via facilitated transport
   L-Cysteine [cytosol] → L-Cysteine [periplasm]
   Genes: WP_014233480.1 or WP_020333755.1 or WP_024373009.1

216. D-arabinose transport via ABC system (periplasm)
   ATP [cytosol] + H2O [cytosol] + D Arabinose [periplasm] → ADP [cytosol] + H+ [cytosol] + Phosphate [cytosol] + D Arabinose [cytosol]
   Genes: (WP_014235069.1 and WP_020334998.1) or (WP_014235070.1 and WP_020334998.1) or (WP_014235069.1 and WP_014235070.1 and WP_020334998.1) or (WP_014235069.1 and WP_020334998.1 and WP_024372767.1)

217. D-arabinose transport via proton antiport (periplasm)
   H+ [periplasm] + D Arabinose [cytosol] → H+ [cytosol] + D Arabinose [periplasm]
   Genes: WP_014234292.1 or WP_020334445.1

218. D-arabinose transport via proton symport (periplasm)
   H+ [periplasm] + D Arabinose [periplasm] → H+ [cytosol] + D Arabinose [cytosol]
   Genes: WP_014233055.1

219. Formate transport via proton symport (uptake only, periplasm)
   Formate [periplasm] + H+ [periplasm] → Formate [cytosol] + H+ [cytosol]
   Genes: WP_014231503.1

220. Formate transport via diffusion (cytoplasm to periplasm)
   Formate [cytosol] → Formate [periplasm]
   Genes: WP_014231503.1

221. Oxalate:Formate antiporter (periplasm)
   Formate [cytosol] + Oxalate [periplasm] ⇌ Oxalate [cytosol] + Formate [periplasm]
   Genes: WP_014234080.1

222. Glutathione export via ABC system (cytoplasm to periplasm)
   ATP [cytosol] + Reduced glutathione [cytosol] + H2O [cytosol] → ADP [cytosol] + H+ [cytosol] + Phosphate [cytosol] + Reduced glutathione [periplasm]
   Genes: WP_020333237.1 or (WP_020333013.1 and WP_020333014.1)

223. Reduced glutathione via ABC system (periplasm)
   ATP [cytosol] + H2O [cytosol] + Reduced glutathione [periplasm] → ADP [cytosol] + Reduced glutathione [cytosol] + H+ [cytosol] + Phosphate [cytosol]
   Genes: (WP_014230455.1 and WP_020336243.1) or (WP_020334792.1 and WP_020334987.1) or (WP_020334792.1 and WP_020336243.1)

224. Indole transport via proton symport, irreversible (periplasm)
   H+ [cytosol] + Indole [cytosol] → H+ [periplasm] + Indole [periplasm]
   Genes: WP_014231449.1 or (WP_014230771.1 and WP_014231449.1) or (WP_014231449.1 and WP_020332918.1) or (WP_014230771.1 and WP_014231449.1 and WP_020332918.1)

225. Indole transport via proton symport, reversible (periplasm)
   H+ [periplasm] + Indole [periplasm] ⇌ H+ [cytosol] + Indole [cytosol]
   Genes: WP_020333498.1

226. L-lysine transport via ABC system (periplasm), EC 3.6.3.21
   ATP [cytosol] + H2O [cytosol] + L-Lysine [periplasm] → ADP [cytosol] + H+ [cytosol] + L-Lysine [cytosol] + Phosphate [cytosol]
   Genes: WP_014231302.1 or (WP_014231302.1 and WP_014231304.1) or (WP_014234126.1 and WP_024372655.1) or (WP_014231302.1 and WP_014231303.1 and WP_014231304.1 and WP_014231305.1) or (WP_014231302.1 and WP_020333773.1 and WP_020333774.1 and WP_020333775.1) or (WP_020333773.1 and WP_020333774.1 and WP_020336404.1 and WP_152490551.1)

227. L-lysine transport out via proton antiport (cytoplasm to periplasm)
   L-Lysine [cytosol] + H+ [periplasm] → H+ [cytosol] + L-Lysine [periplasm]
   Genes: WP_024372923.1 or WP_024373076.1

228. Spermidine transport via ABC system (periplasm), EC 3.6.3.31
   ATP [cytosol] + H2O [cytosol] + Spermidine [periplasm] → ADP [cytosol] + H+ [cytosol] + Phosphate [cytosol] + Spermidine [cytosol]
   Genes: WP_020334372.1 or WP_020334419.1 or (WP_014231825.1 and WP_014231828.1 and WP_020333276.1 and WP_024372678.1)

229. Spermidine transport out via proton antiport (periplasm)
   Spermidine [cytosol] + H+ [periplasm] → H+ [cytosol] + Spermidine [periplasm]
   Genes: WP_014235023.1

230. L-threonine transport via ABC system (periplasm)
   ATP [cytosol] + H2O [cytosol] + L-Threonine [periplasm] → ADP [cytosol] + H+ [cytosol] + Phosphate [cytosol] + L-Threonine [cytosol]
   Genes: WP_020334354.1 or (WP_020334353.1 and WP_020334354.1) or (WP_014233946.1 and WP_020334353.1 and WP_020335660.1) or (WP_014233946.1 and WP_020333223.1 and WP_020333761.1 and WP_020334354.1)

231. L-threonine efflux transport via proton antiport (periplasm)
   L-Threonine [cytosol] + H+ [periplasm] → H+ [cytosol] + L-Threonine [periplasm]
   Genes: WP_020333390.1

232. L-threonine  via sodium symport (periplasm)
   Sodium [periplasm] + L-Threonine [periplasm] → Sodium [cytosol] + L-Threonine [cytosol]
   Genes: WP_014234994.1